Organism: Quercus lobata
Source: MapMan bin assignment (PLAZA 5.0)

Genes assigned to this bin (2):
- LOC115954251 (26S proteasome non-ATPase regulatory subunit 7 homolog A-like)
- EIF2 (eukaryotic translation initiation factor 2)

MapMan bin: Protein homeostasis > ubiquitin-proteasome system > 26S proteasome > 19S regulatory particle > non-ATPase components > regulatory component RPN8
Identifier: 19.2.5.2.2.7
Parent bin: Protein homeostasis > ubiquitin-proteasome system > 26S proteasome > 19S regulatory particle > non-ATPase components
